Organism: Dyadobacter fermentans DSM 18053, genome GCF_000023125.1 (Bacteroidota); 1 of 12 orthologous groups of one pathway present.

- TadD, Flp/Tad pilus assembly pilotin TadD, contains TPR repeats (COG5010): DFER_RS03280 (WP_015810181.1, 330 aa), DFER_RS06020 (WP_015810723.1, 399 aa)
Not found in this genome: CpaA (COG4960), CpaB (COG3745), CpaC (COG4964), CpaE (COG4963), CpaF (COG4962), Flp (COG3847), RcpB (COG6008), TadB (COG4965), TadC (COG2064), TadE (COG4961), TadF (COG6007)

Pathway or system: Flp/Tad pili.
